Acylcarnitine 2,2-dimethylpentanedioylcarnitine (SMP0123834, PW125290)

Organism: Homo sapiens
Category: Metabolite Pathway / Metabolic

Description:
2,2-dimethylpentanedioylcarnitine is an acylcarnitine. The general role of acylcarnitines is to transport acyl-groups, organic acids and fatty acids, from the cytoplasm into the mitochondria so that they can be broken down to produce energy. As part of this process, 2,2-dimethylpentanedioic acid is first transported into the cell via the long-chain fatty acid transport protein 1 (FATP1). Once inside the cell it undergoes a reaction to form an acyl-CoA derivative called 2,2-dimethylpentanedioyl-CoA. This reaction is facilitated by the long-chain fatty-acid CoA ligase 1 protein, which adds a CoA moiety to appropriate acyl groups. Many acyl-CoA groups will then further react with other zwitterionic compounds such as carnitine (to form acylcarnitines) and amino acids (to form acyl amides). The carnitine needed to form acylcarnitines inside the cell is transported into the cell by the organic cation/carnitine transporter 2. In forming an acylcarnitine derivative, 2,2-dimethylpentanedioyl-CoA reacts with L-carnitine to form 2,2-dimethylpentanedioylcarnitine. This reaction is catalyzed by carnitine O-palmitoyltransferase. This enzyme resides in the mitochondrial outer membrane. While this reaction takes place, the 2,2-dimethylpentanedioylcarnitine is moved into the mitochondrial intermembrane space. Following the reaction, the newly synthesized acylcarnitine is transported into the mitochondrial matrix by a mitochondrial carnitine/acylcarnitine carrier protein found in the mitochondrial inner membrane. Once in the matrix, 2,2-dimethylpentanedioylcarnitine can react with the carnitine O-palmitoyltransferase 2 enzyme found in the mitochondrial inner membrane to once again form 2,2-dimethylpentanedioyl-CoA and L-carnitine. 2,2-dimethylpentanedioyl-CoA then enters into the mitochondrial beta-oxidation pathway to form aceytl-CoA. Acetyl-CoA can go on to enter the TCA cycle, or it can react with L-carnitine to form L-acetylcarnitine in a reaction catalyzed by Carnitine O-acetyltransferase. This reaction can occur in both directions, and L-acetylcarnitine and CoA can react to form acetyl-CoA and L-carnitine in certain circumstances. Finally, acetyl-CoA in the cytosol can be catalyzed by acetyl-CoA carboxylase 1 to form malonyl-CoA, which inhibits the action of carnitine O-palmitoyltransferase 1, thereby preventing 2,2-dimethylpentanedioylcarnitine from forming and thereby preventing it from being transported into the mitochondria.

Proteins:
Carnitine O-palmitoyltransferase 1, liver isoform (CPT1A, P50416); Long-chain fatty acid transport protein 1 (SLC27A1, Q6PCB7); Mitochondrial carnitine/acylcarnitine carrier protein (SLC25A20, O43772); Long-chain-fatty-acid--CoA ligase 1 (ACSL1, P33121); Acetyl-CoA carboxylase 1 (ACACA, Q13085); Malonyl-CoA decarboxylase, mitochondrial (MLYCD, O95822); Carnitine O-palmitoyltransferase 2, mitochondrial (CPT2, P23786); Carnitine O-acetyltransferase (CRAT, P43155); Transporter

Genes in the diagram:
SLC22A5

Compounds and other labels in the diagram:
Acetyl-CoA; Adenosine monophosphate; Adenosine triphosphate; Biotin; Carbon dioxide; Coenzyme A; Fatty Acids; L-Acetylcarnitine; L-Carnitine; Magnesium; Malonyl-CoA; Manganese; Pyrophosphate

Reactions among these elements:
1. Malonyl-CoA => Acetyl-CoA + Carbon dioxide; enzyme: Malonyl-CoA decarboxylase, mitochondrial (MLYCD)
2. Acetyl-CoA + L-Carnitine <=> L-Acetylcarnitine + Coenzyme A; enzyme: Carnitine O-acetyltransferase (CRAT)
3. L-Acetylcarnitine + L-Carnitine => Acetyl-CoA + Coenzyme A; enzyme: Carnitine O-acetyltransferase (CRAT)
4. Acetyl-CoA => Malonyl-CoA; enzyme: Acetyl-CoA carboxylase 1 (ACACA)

References:
PMID 1607358, PMID 8584017, PMID 14702039, PMID 12189492, PMID 7892212